Pathway: Lysine degradation - Saccharomonospora viridis
KEGG pathway svi00310
Organism: Saccharomonospora viridis (Prokaryotes > Bacteria > Actinomycetota > Saccharomonospora)
Derived from the reference map by orthology, which does not show that the pathway is active here.
Class: Metabolism > Amino acid metabolism

## Reactions
  5-Oxopentanoate <=> Glutarate. 5-Oxopentanoate + NAD+ + H2O <=> Glutarate + NADH + H+ (R02401, EC 1.2.1.20). Catalysed by succinate-semialdehyde dehydrogenase / glutarate-semialdehyde dehydrogenase: Svir_36980, Svir_30180, Svir_24720.
  (S)-2-Hydroxyglutarate => 2-Oxoglutarate. (S)-2-Hydroxyglutarate + Quinone <=> 2-Oxoglutarate + Hydroquinone (R12217, EC 1.1.5.13). Catalysed by (S)-2-hydroxyglutarate dehydrogenase: Svir_21030.
  Glutaryl-CoA => Crotonoyl-CoA. Glutaryl-CoA + Electron-transferring flavoprotein <=> Crotonoyl-CoA + Reduced electron-transferring flavoprotein + CO2 (R02488, EC 1.3.8.6). Catalysed by glutaryl-CoA dehydrogenase: Svir_17470.
  Crotonoyl-CoA => (S)-3-Hydroxybutanoyl-CoA. (S)-3-Hydroxybutanoyl-CoA <=> Crotonoyl-CoA + H2O (R03026, EC 4.2.1.17). Catalysed by enoyl-CoA hydratase: Svir_28460; 3-hydroxyacyl-CoA dehydrogenase / enoyl-CoA hydratase / 3-hydroxybutyryl-CoA epimerase: Svir_30240.
  (S)-3-Hydroxybutanoyl-CoA <=> Acetoacetyl-CoA. (S)-3-Hydroxybutanoyl-CoA + NAD+ <=> Acetoacetyl-CoA + NADH + H+ (R01975, EC 1.1.1.35). Catalysed by 3-hydroxyacyl-CoA dehydrogenase / enoyl-CoA hydratase / 3-hydroxybutyryl-CoA epimerase: Svir_30240.
  Acetoacetyl-CoA => Acetyl-CoA. 2 Acetyl-CoA <=> CoA + Acetoacetyl-CoA (R00238, EC 2.3.1.9). Catalysed by acetyl-CoA C-acetyltransferase: Svir_18950, Svir_20230, Svir_28550, Svir_38960, Svir_18000, Svir_31900, Svir_30250.
  Enzyme N6-(dihydrolipoyl)lysine => Enzyme N6-(lipoyl)lysine. Enzyme N6-(dihydrolipoyl)lysine + NAD+ <=> Enzyme N6-(lipoyl)lysine + NADH + H+ (R07618, EC 1.8.1.4). Catalysed by dihydrolipoyl dehydrogenase: Svir_10500, Svir_11020.
  L-Lysine <=> (3S)-3,6-Diaminohexanoate (R00461, EC 5.4.3.2). Catalysed by lysine 2,3-aminomutase: Svir_21810.
  4-Trimethylammoniobutanal => 4-Trimethylammoniobutanoate. 4-Trimethylammoniobutanal + NAD+ + H2O <=> 4-Trimethylammoniobutanoate + NADH + H+ (R03283, EC 1.2.1.3). Catalysed by aldehyde dehydrogenase (NAD+): Svir_05500, Svir_17840.
